MapMan bin: Protein biosynthesis > aminoacyl-tRNA synthetase activities > methionine-tRNA ligase
Species: Elaeis guineensis
Database: MapMan bin assignment (PLAZA 5.0)
Identifier: 17.2.14
Parent bin: Protein biosynthesis > aminoacyl-tRNA synthetase activities

Genes assigned to this bin (4):
- p5.00_sc00308_p0016
- p5.00_sc00267_p0003
- p5.00_sc00400_p0003
- p5.00_sc00015_p0047
